Lysine biosynthesis in Cupriavidus basilensis 4G11
Subsystem of EMBL GEMs Cupriavidus basilensis 4G11, a genome-scale metabolic model of Cupriavidus basilensis 4G11. It holds 3 reactions and 2 genes.
The model file names no subsystems; reactions are grouped by the subsystem or pathway that their identifiers have in BiGG, VMH, KEGG or MetaCyc, so a group may be only a fragment of its pathway.

- Acetyl-CoA + H2O + 2,3,4,5-Tetrahydrodipicolinate → CoA + N-Acetyl-L-2-amino-6-oxopimelate in the cytosol. L-2,3,4,5-tetrahydrodipicolinate N2-acetyltransferase (EC 2.3.1.89), encoded by WP_052494654.1.
- L-Glutamate + N-Acetyl-L-2-amino-6-oxopimelate ⇌ 2-Oxoglutarate + N6-Acetyl-LL-2,6-diaminoheptanedioate in the cytosol. E N-acetyl-L,L-diaminopimelate aminotransferase (EC 2.6.1.-), encoded by WP_043349251.1.
- H2O + N6-Acetyl-LL-2,6-diaminoheptanedioate ⇌ LL-2,6-Diaminoheptanedioate + Acetate in the cytosol. N-acetyl-L,L-diaminopimelate deacetylase (EC 3.5.1.47), no gene assigned.